EMBL GEMs Bacillus koreensis DSM 16467: Oxidative Phosphorylation
Organism: Bacillus koreensis DSM 16467
7 reactions and 10 genes.
The model file names no subsystems; reactions are grouped by the subsystem or pathway that their identifiers have in BiGG, VMH, KEGG or MetaCyc, so a group may be only a fragment of its pathway.

reaction | equation | compartment | EC | gene rule | PMID
NADH10: NADH dehydrogenase (menaquinone-8 & 0 protons) | H+ + Menaquinone 8 + Nicotinamide adenine dinucleotide - reduced → Menaquinol 8 + Nicotinamide adenine dinucleotide | cytosol | - | WP_053400930.1 | -
NADPHQR2: NADPH Quinone Reductase (Ubiquinone-8) | H+ + Nicotinamide adenine dinucleotide phosphate - reduced + Ubiquinone-8 → Nicotinamide adenine dinucleotide phosphate + Ubiquinol-8 | cytosol | - | WP_053402658.1 or WP_053403011.1 | -
NADPHQR3: NADPH Quinone Reductase (Menaquinone-8) | H+ + Menaquinone 8 + Nicotinamide adenine dinucleotide phosphate - reduced → Menaquinol 8 + Nicotinamide adenine dinucleotide phosphate | cytosol | - | WP_053400930.1 or WP_053403011.1 | -
NADPHQR4: NADPH Quinone Reductase (2-Demethylmenaquinone-8) | 2-Demethylmenaquinone 8 + H+ + Nicotinamide adenine dinucleotide phosphate - reduced → 2-Demethylmenaquinol 8 + Nicotinamide adenine dinucleotide phosphate | cytosol | - | WP_053403011.1 | -
NO3R1: Nitrate reductase (Ubiquinol-8) | 2 H+ [cytosol] + Nitrate [cytosol] + Ubiquinol-8 [cytosol] → H2O [cytosol] + Nitrite [cytosol] + Ubiquinone-8 [cytosol] + 2 H+ [extracellular space] | several | - | - | -
QRr | H+ + Nicotinamide adenine dinucleotide phosphate - reduced + Ubiquinone → Nicotinamide adenine dinucleotide phosphate + Ubiquinol | cytosol | - | WP_053401558.1 | -
TRDR: Thioredoxin reductase (NADPH) | H+ + Nicotinamide adenine dinucleotide phosphate - reduced + Oxidized thioredoxin → Nicotinamide adenine dinucleotide phosphate + Reduced thioredoxin | cytosol | 1.8.1.9 | WP_053400224.1 or WP_053401042.1 or WP_053401449.1 or WP_053401824.1 or WP_053401836.1 or WP_053403577.1 | -